Selective Tooth Agenesis 7
Mus musculus, Rat Genome Database disease ontology annotations

Identifier: DOID:9008283
Synonyms: STHAG7
Parent terms: is a tooth agenesis
Evidence codes: ISO sequence orthology

Genes annotated directly (2):
- Lrp6 (low density lipoprotein receptor-related protein 6): ISO from OMIM; ISO from ClinVar PMID:23033978
- Ubap1l (ubiquitin-associated protein 1-like): ISO from ClinVar PMID:25741868
